Propanoyl-CoA degradation in Callosobruchus maculatus

Class: Metabolic intermediate metabolism. Proteins placed by automatic annotation (unreviewed entries).

Sub-pathway: succinyl-CoA from propanoyl-CoA
Step 1 of 3: propionyl-CoA carboxylase (EC 6.4.1.3). Genes: CALMAC_LOCUS3713 (A0A653BU53)
  propanoyl-CoA + hydrogencarbonate + ATP = (S)-methylmalonyl-CoA + ADP + phosphate + H(+) [RHEA:23720]
